Organism: Sphingobacterium corticibacter. Proteins placed by automatic annotation (unreviewed entries).

Sub-pathway: XMP from IMP
Step 1 of 1: IMP dehydrogenase (EC 1.1.1.205). Genes: guaB (DC487_03280, A0A2T8HMI4)
  IMP + NAD(+) + H2O = XMP + NADH + H(+) [RHEA:11708]

Pathway: XMP biosynthesis via de novo pathway (purine metabolism) in Sphingobacterium corticibacter.
